FMN biosynthesis in Winogradskyella flava

Class: Cofactor biosynthesis. Proteins placed by automatic annotation (unreviewed entries).

Sub-pathway: FMN from riboflavin (ATP route)
Step 1 of 1: riboflavin kinase (EC 2.7.1.26); FAD synthase (EC 2.7.7.2). Genes: H7F21_03365 (A0A842IPJ5)
  riboflavin + ATP = FMN + ADP + H(+) [RHEA:14357]
  FMN + ATP + H(+) = FAD + diphosphate [RHEA:17237]
